# Lipid metabolism > glycerolipid biosynthesis > phosphatidylethanolamine > extramitochondrial phosphatidylserine decarboxylation pathway > phosphatidylserine decarboxylase

Organism: Elaeis guineensis
Source: MapMan bin assignment (PLAZA 5.0)

Genes assigned to this bin (1):
- p5.00_sc00045_p0084

Identifier: 5.2.4.2.1
Parent bin: Lipid metabolism > glycerolipid biosynthesis > phosphatidylethanolamine > extramitochondrial phosphatidylserine decarboxylation pathway
